A KEGG organism pathway
Organism: Bacillus paranthracis (Prokaryotes > Bacteria > Bacilli > Bacillus)
The steps and any description are KEGG's general ones. This genome's genes are matched to them by orthology.
Only part of this genome's gene assignments is listed here.

Reaction sequence 1 (genes listed for only part of it)
(1) GTP => Formamidopyrimidine nucleoside triphosphate. GTP + H2O <=> Formamidopyrimidine nucleoside triphosphate (R00428, EC 3.5.4.16). Catalysed by GTP cyclohydrolase IA: folE (NLJ82_07825).
(2) Formamidopyrimidine nucleoside triphosphate => 2,5-Diaminopyrimidine nucleoside triphosphate. Formamidopyrimidine nucleoside triphosphate + H2O <=> 2,5-Diaminopyrimidine nucleoside triphosphate + Formate (R05046, EC 3.5.4.16). Catalysed by GTP cyclohydrolase IA: folE.
(3) 2,5-Diaminopyrimidine nucleoside triphosphate <=> 2,5-Diamino-6-(5'-triphosphoryl-3',4'-trihydroxy-2'-oxopentyl)-amino-4-oxopyrimidine (R05048, EC 3.5.4.16). Catalysed by GTP cyclohydrolase IA: folE.
(4) 2,5-Diamino-6-(5'-triphosphoryl-3',4'-trihydroxy-2'-oxopentyl)-amino-4-oxopyrimidine => 7,8-Dihydroneopterin 3'-triphosphate. 7,8-Dihydroneopterin 3'-triphosphate + H2O <=> 2,5-Diamino-6-(5'-triphosphoryl-3',4'-trihydroxy-2'-oxopentyl)-amino-4-oxopyrimidine (R04639, EC 3.5.4.16). Catalysed by GTP cyclohydrolase IA: folE.
(5) 7,8-Dihydroneopterin 3'-triphosphate => Dihydroneopterin phosphate. Reaction R04638.
(6) Dihydroneopterin phosphate => 7,8-Dihydroneopterin. Reaction R04621.
Alternative to steps 5-6: 7,8-Dihydroneopterin 3'-triphosphate => 7,8-Dihydroneopterin. 7,8-Dihydroneopterin 3'-triphosphate + 3 H2O <=> 7,8-Dihydroneopterin + 3 Orthophosphate (R04620, EC 3.1.3.1). Catalysed by alkaline phosphatase: NLJ82_14070.
(7) 7,8-Dihydroneopterin => 6-(Hydroxymethyl)-7,8-dihydropterin. 7,8-Dihydroneopterin <=> Glycolaldehyde + 6-(Hydroxymethyl)-7,8-dihydropterin (R03504, EC 4.1.2.25). Catalysed by 7,8-dihydroneopterin aldolase/epimerase/oxygenase: folB (NLJ82_00410).
(8) 6-(Hydroxymethyl)-7,8-dihydropterin => 6-Hydroxymethyl-7,8-dihydropterin diphosphate. ATP + 6-(Hydroxymethyl)-7,8-dihydropterin <=> AMP + 6-Hydroxymethyl-7,8-dihydropterin diphosphate (R03503, EC 2.7.6.3). Catalysed by 2-amino-4-hydroxy-6-hydroxymethyldihydropteridine diphosphokinase: folK (NLJ82_00415).
(9) From the product of step 7: 6-(Hydroxymethyl)-7,8-dihydropterin => Dihydropteroate. 6-(Hydroxymethyl)-7,8-dihydropterin + 4-Aminobenzoate <=> Dihydropteroate + H2O (R03066, EC 2.5.1.15). Catalysed by dihydropteroate synthase: folP (NLJ82_00405).
(10) From the product of step 8: 6-Hydroxymethyl-7,8-dihydropterin diphosphate => Dihydropteroate. 6-Hydroxymethyl-7,8-dihydropterin diphosphate + 4-Aminobenzoate <=> Diphosphate + Dihydropteroate (R03067, EC 2.5.1.15). Catalysed by dihydropteroate synthase: folP.
(11) Dihydropteroate => Dihydrofolate. ATP + Dihydropteroate + L-Glutamate <=> ADP + Orthophosphate + Dihydrofolate (R02237, EC 6.3.2.12, 6.3.2.17). Catalysed by dihydrofolate synthase / folylpolyglutamate synthase: folC (NLJ82_21675).
(12) Dihydrofolate <=> Tetrahydrofolate. Tetrahydrofolate + NAD+ <=> Dihydrofolate + NADH + H+ (R00936, EC 1.5.1.3). Catalysed by dihydrofolate reductase: dfrA (NLJ82_10815). Alternatively: Tetrahydrofolate + NADP+ <=> Dihydrofolate + NADPH + H+ (R00939, EC 1.5.1.3). Catalysed by dihydrofolate reductase: dfrA.

Reaction sequence 2
(1) GTP => Formamidopyrimidine nucleoside triphosphate. Reaction R00428 (folE), as in step 1 of reaction sequence 1.
(2) Formamidopyrimidine nucleoside triphosphate => 2,5-Diaminopyrimidine nucleoside triphosphate. Reaction R05046 (folE), as in step 2 of reaction sequence 1.
(3) 2,5-Diaminopyrimidine nucleoside triphosphate => 2,5-Diamino-6-(5'-triphosphoryl-3',4'-trihydroxy-2'-oxopentyl)-amino-4-oxopyrimidine. Reaction R05048 (folE), as in step 3 of reaction sequence 1.
(4) 2,5-Diamino-6-(5'-triphosphoryl-3',4'-trihydroxy-2'-oxopentyl)-amino-4-oxopyrimidine => 7,8-Dihydroneopterin 3'-triphosphate. Reaction R04639 (folE), as in step 4 of reaction sequence 1.
(5) 7,8-Dihydroneopterin 3'-triphosphate => 6-Carboxy-5,6,7,8-tetrahydropterin. 7,8-Dihydroneopterin 3'-triphosphate + H2O <=> 6-Carboxy-5,6,7,8-tetrahydropterin + Acetaldehyde + Triphosphate (R09959, EC 4.1.2.50). Catalysed by 6-pyruvoyltetrahydropterin/6-carboxytetrahydropterin synthase: queD (NLJ82_06985).
(6) 6-Carboxy-5,6,7,8-tetrahydropterin => 7-Carboxy-7-carbaguanine. 6-Carboxy-5,6,7,8-tetrahydropterin <=> 7-Carboxy-7-carbaguanine + Ammonia (R10002, EC 4.3.99.3). Catalysed by 7-carboxy-7-deazaguanine synthase: queE (NLJ82_06990).
(7) 7-Carboxy-7-carbaguanine => 7-Cyano-7-carbaguanine. 2 ATP + Ammonia + 7-Carboxy-7-carbaguanine <=> 2 AMP + 2 Diphosphate + 7-Cyano-7-carbaguanine (R09978, EC 6.3.4.20). Catalysed by 7-cyano-7-deazaguanine synthase: queC (NLJ82_06980).
(8) 7-Cyano-7-carbaguanine => 7-Aminomethyl-7-carbaguanine. 7-Aminomethyl-7-carbaguanine + 2 NADP+ <=> 7-Cyano-7-carbaguanine + 2 NADPH + 2 H+ (R07605, EC 1.7.1.13). Catalysed by 7-cyano-7-deazaguanine reductase: queF (NLJ82_06995).

Reaction sequence 3 (genes listed for only part of it)
(1) GTP => (8S)-3',8-Cyclo-7,8-dihydroguanosine 5'-triphosphate. GTP + S-Adenosyl-L-methionine + Reduced acceptor <=> (8S)-3',8-Cyclo-7,8-dihydroguanosine 5'-triphosphate + 5'-Deoxyadenosine + L-Methionine + Acceptor (R09394, EC 4.1.99.22). Catalysed by GTP 3',8-cyclase: moaA (NLJ82_10490), moaA (NLJ82_16860), moaA (NLJ82_23175).
(2) (8S)-3',8-Cyclo-7,8-dihydroguanosine 5'-triphosphate => Precursor Z. (8S)-3',8-Cyclo-7,8-dihydroguanosine 5'-triphosphate + H2O <=> Precursor Z + Diphosphate (R11372, EC 4.6.1.17). Catalysed by cyclic pyranopterin monophosphate synthase: moaC (NLJ82_23165).
(3) Precursor Z => Molybdopterin. Precursor Z + 2 Thiocarboxy-[sulfur-carrier protein] <=> Molybdopterin + 2 Sulfur-carrier protein (R09395, EC 2.8.1.12). Catalysed by molybdopterin synthase catalytic subunit: NLJ82_10505.
(4) Molybdopterin => Adenylated molybdopterin. Reaction R09726.
(5) Adenylated molybdopterin => Molybdoenzyme molybdenum cofactor. Adenylated molybdopterin + Molybdate <=> Molybdoenzyme molybdenum cofactor + AMP + H2O (R09735, EC 2.10.1.1). Catalysed by molybdopterin molybdotransferase: moeA (NLJ82_10500), moeA (NLJ82_16845), moeA (NLJ82_23160).

Further reactions
GTP => 2,5-Diamino-6-(5-phospho-D-ribosylamino)pyrimidin-4(3H)-one. GTP + 4 H2O <=> Formate + 2,5-Diamino-6-(5-phospho-D-ribosylamino)pyrimidin-4(3H)-one + 2 Orthophosphate (R00425, EC 3.5.4.25). Catalysed by 3,4-dihydroxy 2-butanone 4-phosphate synthase / GTP cyclohydrolase II: ribBA (NLJ82_20005).
7,8-Dihydroneopterin 3'-triphosphate => 6-Pyruvoyltetrahydropterin. 7,8-Dihydroneopterin 3'-triphosphate <=> 6-Pyruvoyltetrahydropterin + Triphosphate (R04286, EC 4.2.3.12). Catalysed by 6-pyruvoyltetrahydropterin/6-carboxytetrahydropterin synthase: queD.
7,8-Dihydroneopterin => 7,8-Dihydroxanthopterin. 7,8-Dihydroneopterin + Oxygen <=> 7,8-Dihydroxanthopterin + Formate + Glycolaldehyde (R11037, EC 1.13.11.81). Catalysed by 7,8-dihydroneopterin aldolase/epimerase/oxygenase: folB.
7,8-Dihydroneopterin <=> 7,8-Dihydromonapterin (R11073, EC 5.1.99.8). Catalysed by 7,8-dihydroneopterin aldolase/epimerase/oxygenase: folB.
Dihydrofolate <=> Folate. Dihydrofolate + NAD+ <=> Folate + NADH + H+ (R02235, EC 1.5.1.3). Catalysed by dihydrofolate reductase: dfrA.
Folate => Tetrahydrofolate. Tetrahydrofolate + 2 NAD+ <=> Folate + 2 NADH + 2 H+ (R00937, EC 1.5.1.3). Catalysed by dihydrofolate reductase: dfrA.
Tetrahydrofolate <=> THF-L-glutamate. ATP + Tetrahydrofolate + L-Glutamate <=> ADP + Orthophosphate + THF-L-glutamate (R00942, EC 6.3.2.17). Catalysed by dihydrofolate synthase / folylpolyglutamate synthase: folC.
Folate => Tetrahydrofolate. Tetrahydrofolate + 2 NADP+ <=> Folate + 2 NADPH + 2 H+ (R00940, EC 1.5.1.3). Catalysed by dihydrofolate reductase: dfrA.
Dihydrofolate <=> Folate. Dihydrofolate + NADP+ <=> Folate + NADPH + H+ (R02236, EC 1.5.1.3). Catalysed by dihydrofolate reductase: dfrA.
4a-Hydroxytetrahydrobiopterin => Dihydrobiopterin. 4a-Hydroxytetrahydrobiopterin <=> Dihydrobiopterin + H2O (R04734, EC 4.2.1.96). Catalysed by 4a-hydroxytetrahydrobiopterin dehydratase: NLJ82_21185.
7,8-Dihydrobiopterin => Tetrahydrobiopterin. Tetrahydrobiopterin + NADP+ <=> 7,8-Dihydrobiopterin + NADPH + H+ (R11765, EC 1.5.1.3). Catalysed by dihydrofolate reductase: dfrA.
4-Amino-4-deoxychorismate => 4-Aminobenzoate. 4-Amino-4-deoxychorismate <=> 4-Aminobenzoate + Pyruvate (R05553, EC 4.1.3.38). Catalysed by 4-amino-4-deoxychorismate lyase: pabC (NLJ82_00400).
Chorismate => 4-Amino-4-deoxychorismate. Chorismate + 2 L-Glutamine + H2O <=> 4-Amino-4-deoxychorismate + 2 L-Glutamate + Ammonia (R12939, EC 2.6.1.123). Catalysed by 4-amino-4-deoxychorismate synthase (2-amino-4-deoxychorismate-forming) component II: pabA (NLJ82_00395); 4-amino-4-deoxychorismate synthase (2-amino-4-deoxychorismate-forming) component I: pabB (NLJ82_00390).
THF-polyglutamate <=> THF-polyglutamate. ATP + THF-polyglutamate(n) + L-Glutamate <=> ADP + Orthophosphate + THF-polyglutamate(n+1) (R04241, EC 6.3.2.17). Catalysed by dihydrofolate synthase / folylpolyglutamate synthase: folC.

This pathway is Folate biosynthesis - Bacillus paranthracis.
KEGG pathway bpan00790
Class: Metabolism > Metabolism of cofactors and vitamins

Modules complete in this genome
Tetrahydrofolate biosynthesis, GTP => THF (M00126)
PreQ1 biosynthesis, GTP => 7-Aminomethyl-7-deazaguanine (M00988)
